A KEGG organism pathway
Organism: Microvirgula aerodenitrificans (Prokaryotes > Bacteria > Betaproteobacteria > Microvirgula)
The steps and any description are KEGG's general ones. This genome's genes are matched to them by orthology.

Reaction sequence 1:
1. beta-D-Glucose 6-phosphate => D-Glucono-1,5-lactone 6-phosphate. beta-D-Glucose 6-phosphate + NADP+ <=> D-Glucono-1,5-lactone 6-phosphate + NADPH + H+ (R02736, EC 1.1.1.363, 1.1.1.49). Catalysed by glucose-6-phosphate 1-dehydrogenase: zwf (DAI18_13955). Alternatively: beta-D-Glucose 6-phosphate + NAD+ <=> D-Glucono-1,5-lactone 6-phosphate + NADH + H+ (R10907, EC 1.1.1.363). Catalysed by glucose-6-phosphate 1-dehydrogenase: zwf.
2. D-Glucono-1,5-lactone 6-phosphate => 6-Phospho-D-gluconate. D-Glucono-1,5-lactone 6-phosphate + H2O <=> 6-Phospho-D-gluconate (R02035, EC 3.1.1.31). Catalysed by 6-phosphogluconolactonase: pgl (DAI18_13970).
3. 6-Phospho-D-gluconate => D-Ribulose 5-phosphate. 6-Phospho-D-gluconate + NADP+ <=> D-Ribulose 5-phosphate + CO2 + NADPH + H+ (R01528, EC 1.1.1.44). Catalysed by 6-phosphogluconate dehydrogenase: gnd (DAI18_13950). Alternatively: 6-Phospho-D-gluconate + NAD+ <=> D-Ribulose 5-phosphate + CO2 + NADH + H+ (R10221, EC 1.1.1.343). Catalysed by 6-phosphogluconate dehydrogenase: gnd.
4. D-Ribulose 5-phosphate <=> D-Xylulose 5-phosphate (R01529, EC 5.1.3.1). Catalysed by ribulose-phosphate 3-epimerase: DAI18_13120.
5. From the product of step 3: D-Ribulose 5-phosphate <=> D-Ribose 5-phosphate. D-Ribose 5-phosphate <=> D-Ribulose 5-phosphate (R01056, EC 5.3.1.6). Catalysed by ribose 5-phosphate isomerase A: DAI18_10680.
6. D-Ribose 5-phosphate + D-Xylulose 5-phosphate <=> Sedoheptulose 7-phosphate + D-Glyceraldehyde 3-phosphate. Sedoheptulose 7-phosphate + D-Glyceraldehyde 3-phosphate <=> D-Ribose 5-phosphate + D-Xylulose 5-phosphate (R01641, EC 2.2.1.1). Catalysed by transketolase: DAI18_03305, DAI18_03310, tkt (DAI18_06345).
7. Sedoheptulose 7-phosphate + D-Glyceraldehyde 3-phosphate <=> D-Erythrose 4-phosphate + D-Fructose 6-phosphate (R08575, EC 2.2.1.2). Catalysed by transaldolase: tal (DAI18_07715).
8. D-Erythrose 4-phosphate + D-Xylulose 5-phosphate <=> D-Fructose 6-phosphate + D-Glyceraldehyde 3-phosphate. D-Fructose 6-phosphate + D-Glyceraldehyde 3-phosphate <=> D-Erythrose 4-phosphate + D-Xylulose 5-phosphate (R01067, EC 2.2.1.1). Catalysed by transketolase: DAI18_03305, DAI18_03310, tkt.
9. D-Fructose 6-phosphate <=> alpha-D-Glucose 6-phosphate. alpha-D-Glucose 6-phosphate <=> D-Fructose 6-phosphate (R13199, EC 5.3.1.9). Catalysed by glucose-6-phosphate isomerase: DAI18_13105.
10. alpha-D-Glucose 6-phosphate <=> beta-D-Glucose 6-phosphate (R02739, EC 5.3.1.9). Catalysed by glucose-6-phosphate isomerase: DAI18_13105.

Further reactions:
D-Fructose 1,6-bisphosphate <=> D-Glyceraldehyde 3-phosphate. D-Fructose 1,6-bisphosphate <=> Glycerone phosphate + D-Glyceraldehyde 3-phosphate (R01068, EC 4.1.2.13). Catalysed by fructose-bisphosphate aldolase, class II: DAI18_06365.
2-Dehydro-3-deoxy-6-phospho-D-gluconate <=> D-Glyceraldehyde 3-phosphate + Pyruvate (R05605, EC 4.1.2.14). Catalysed by 2-dehydro-3-deoxyphosphogluconate aldolase / (4S)-4-hydroxy-2-oxoglutarate aldolase: DAI18_06215.
D-Ribose 5-phosphate <=> 5-Phospho-alpha-D-ribose 1-diphosphate. ATP + D-Ribose 5-phosphate <=> AMP + 5-Phospho-alpha-D-ribose 1-diphosphate (R01049, EC 2.7.6.1). Catalysed by ribose-phosphate pyrophosphokinase: DAI18_09100.
D-Xylulose 5-phosphate => D-Glyceraldehyde 3-phosphate. D-Xylulose 5-phosphate + Orthophosphate <=> Acetyl phosphate + D-Glyceraldehyde 3-phosphate + H2O (R01621, EC 4.1.2.9). Catalysed by xylulose-5-phosphate/fructose-6-phosphate phosphoketolase: DAI18_16360.
D-Fructose 1,6-bisphosphate => D-Fructose 6-phosphate. D-Fructose 1,6-bisphosphate + H2O <=> D-Fructose 6-phosphate + Orthophosphate (R00762, EC 3.1.3.11). Catalysed by fructose-1,6-bisphosphatase I: DAI18_00915.
alpha-D-Glucose 6-phosphate <=> beta-D-Fructose 6-phosphate (R02740, EC 5.3.1.9). Catalysed by glucose-6-phosphate isomerase: DAI18_13105.
D-Ribose <=> D-Ribose 5-phosphate. ATP + D-Ribose <=> ADP + D-Ribose 5-phosphate (R01051, EC 2.7.1.15). Catalysed by ribokinase: rbsK (DAI18_16640).
alpha-D-Ribose 1-phosphate <=> D-Ribose 5-phosphate (R01057, EC 5.4.2.2). Catalysed by phosphomannomutase / phosphoglucomutase: DAI18_16115.
Deoxyribose <=> 2-Deoxy-D-ribose 5-phosphate. 2-Deoxy-D-ribose 5-phosphate + ADP <=> Deoxyribose + ATP (R02750, EC 2.7.1.15). Catalysed by ribokinase: rbsK.

This pathway is Pentose phosphate pathway - Microvirgula aerodenitrificans.
KEGG pathway maer00030
Class: Metabolism > Carbohydrate metabolism

Modules complete in this genome:
Pentose phosphate pathway (Pentose phosphate cycle) (M00004)
PRPP biosynthesis, ribose-5P => PRPP (M00005)
Pentose phosphate pathway, oxidative phase, glucose-6P => ribulose-5P (M00006)
Pentose phosphate pathway, non-oxidative phase, fructose-6P => ribose-5P (M00007)
